# RNA processing > RNA surveillance > exosome complex > associated co-factor activities > poly(A) RNA polymerase (TRF4)

Organism: Davidia involucrata
Source: MapMan bin assignment (PLAZA 5.0)

Genes assigned to this bin (2):
- Dinv20169
- Dinv04310

Identifier: 16.4.1.2.5
Parent bin: RNA processing > RNA surveillance > exosome complex > associated co-factor activities
